L-tryptophan degradation via kynurenine pathway in Brevibacterium picturae

Class: Amino-acid degradation. Proteins placed by automatic annotation (unreviewed entries).

Sub-pathway: L-kynurenine from L-tryptophan
Step 1 of 2: tryptophan 2,3-dioxygenase (EC 1.13.11.11). Genes: kynA (SAMN04489751_2615, A0A1H1UAW0)
  L-tryptophan + O2 = N-formyl-L-kynurenine [RHEA:24536]
